One subsystem of AGORA2 Enterococcus faecalis ERR2221228, a genome-scale metabolic model of Enterococcus faecalis ERR2221228, version 2.01: 14 reactions and 19 genes.

- 5-Deoxyadenosine + H2O => 5-deoxyribose + Adenine in the cytosol. 5-deoxyadenosine nuclosidase, no gene assigned.
- S-Adenosyl-L-methionine + H+ => S-Adenosylmethioninamine + CO2 in the cytosol. Adenosylmethionine Decarboxylase (EC 4.1.1.50), no gene assigned.
- agmatinium(2+) + H2O => N-Carbamoylputrescine + Ammonium in the cytosol. Agmantine deiminase (EC 3.5.3.12), encoded by ERR2221228.contigs.RAST.CDS.681.
- L-arginine + H2O => L-citrulline + Ammonium in the cytosol. Arginine deiminase (EC 3.5.3.6), encoded by ERR2221228.contigs.RAST.CDS.434.
- ATP + CO2 + Ammonium <=> ADP + Carbamoyl phosphate + 2 H+ in the cytosol. Carbamate kinase (EC 2.7.2.2), encoded by ERR2221228.contigs.RAST.CDS.1702 or ERR2221228.contigs.RAST.CDS.680 or ERR2221228.contigs.RAST.CDS.436 or ERR2221228.contigs.RAST.CDS.2266.
- 2-Oxoglutarate + erythro-4-hydroxy-L-glutamate(1-) => 4-hydroxy-2-oxoglutarate(2-) + L-glutamate in the cytosol. L-Erythro-4-Hydroxyglutamate:2-Oxoglutarate Aminotransferase (EC 2.6.1.1), encoded by ERR2221228.contigs.RAST.CDS.2800 or ERR2221228.contigs.RAST.CDS.950 or ERR2221228.contigs.RAST.CDS.445.
- 4-hydroxy-2-oxoglutarate(2-) <=> glyoxylate + Pyruvate in the cytosol. 2-dehydro-3-deoxy-phosphogluconate aldolase (EC 4.1.2.14), encoded by (ERR2221228.contigs.RAST.CDS.66 or ERR2221228.contigs.RAST.CDS.1668 or ERR2221228.contigs.RAST.CDS.1278) and (ERR2221228.contigs.RAST.CDS.1668 or ERR2221228.contigs.RAST.CDS.66 or ERR2221228.contigs.RAST.CDS.1278).
- ATP + L-glutamate => ADP + L-Glutamate 5-phosphate in the cytosol. glutamate 5-kinase (EC 2.7.2.11), encoded by ERR2221228.contigs.RAST.CDS.484.
- L-Glutamate 5-phosphate + H+ + NADPH <=> L-Glutamate 5-semialdehyde + NADP+ + phosphate in the cytosol. Glutamate-5-semialdehyde dehydrogenase, reversible (EC 1.2.1.41), encoded by ERR2221228.contigs.RAST.CDS.483.
- 5-Methylthioadenosine + H2O => 5-Methylthio-D-ribose + Adenine in the cytosol. methylthioadenosine nucleosidase (EC 3.2.2.16), encoded by ERR2221228.contigs.RAST.CDS.2374 and ERR2221228.contigs.RAST.CDS.2374.
- Ornithine => Ammonium + L-proline in the cytosol. ornithine cyclodeaminase (EC 4.3.1.12), encoded by ERR2221228.contigs.RAST.CDS.665 or ERR2221228.contigs.RAST.CDS.446.
- NADP+ + L-proline <=> 1-Pyrroline-5-carboxylate + 2 H+ + NADPH in the cytosol. L-ProlineNADP+ 5-oxidoreductase (EC 1.5.1.2), encoded by ERR2221228.contigs.RAST.CDS.2746 or ERR2221228.contigs.RAST.CDS.200.
- NAD+ + L-proline => 1-Pyrroline-5-carboxylate + 2 H+ + NADH in the cytosol. L-ProlineNAD+ 5-Oxidoreductase (EC 1.5.1.2, 1.5.99.8), encoded by ERR2221228.contigs.RAST.CDS.200 or ERR2221228.contigs.RAST.CDS.2746.
- 2-Oxoglutarate + Ornithine => L-Glutamate 5-semialdehyde + L-glutamate in the cytosol. ornithine transaminase (EC 2.6.1.13), no gene assigned.

Subsystem: Arginine and proline metabolism